Gluconeogenesis in Clostridium novyi NT

Class: Carbohydrate biosynthesis. Proteins placed by automatic annotation (unreviewed entries).

Member: L-serine ammonia-lyase (EC 4.3.1.17). Genes: sdaAB (NT01CX_1255, A0PY86)
  L-serine = pyruvate + NH4(+) [RHEA:19169]
Member: pyruvate carboxylase (EC 6.4.1.1). Genes: NT01CX_0659 (A0Q3C3)
  hydrogencarbonate + pyruvate + ATP = oxaloacetate + ADP + phosphate + H(+) [RHEA:20844]
